Organism: Mus musculus
Source: Rat Genome Database disease ontology annotations
Evidence codes: ISO sequence orthology

Genes annotated directly (1):
- Sost (sclerostin): ISO from CTD; ISO from OMIM; ISO from ClinVar PMID:25741868

Disease: autosomal dominant craniodiaphyseal dysplasia
A craniodiaphyseal dysplasia that has material basis in heterozygous mutation in the SOST gene on chromosome 17q21.
Identifier: DOID:0080807
Synonyms: CDD
Parent terms: is a autosomal dominant disease; is a craniodiaphyseal dysplasia
